One subsystem of Gut microbiome atlas model msp_1239, a genome-scale metabolic model of unclassified Christensenellaceae-Catabacteriaceae (metagenomic species pangenome msp_1239): 8 reactions.
The model file names no subsystems; reactions are grouped by the subsystem or pathway that their identifiers have in BiGG, VMH, KEGG or MetaCyc, so a group may be only a fragment of its pathway.

1. sn-Glycero-3-phosphocholine glycerophosphohydrolase, EC 3.1.4.2, 3.1.4.46
   H2O + Glycerophosphocholine → Glycerol-3-phosphate + Choline  (cytosol)

2. sn-Glycerol-3-phosphate:(acceptor) 2-oxidoreductase, EC 1.1.99.5
   FAD + Glycerol-3-phosphate ⇌ Glycerone-phosphate + FADH2  (cytosol)

3. sn-Glycerol-3-phosphate:NAD+ 2-oxidoreductase, EC 1.1.1.8, 1.1.1.94, 1.1.1.261
   NADH + H+ + Glycerone-phosphate → NAD + Glycerol-3-phosphate  (cytosol)

4. CDPdiacylglycerol:sn-glycerol-3-phosphate 3-phosphatidyltransferase, EC 2.7.8.5
   Glycerol-3-phosphate + CDP-diacylglycerol → CMP + Phosphatidylglycerophosphate  (cytosol)

5. sn-Glycero-3-phosphoethanolamine glycerophosphohydrolase, EC 3.1.4.2, 3.1.4.46
   H2O + Glycerophosphoethanolamine → Glycerol-3-phosphate + Aminoethanol  (cytosol)

6. CTP:phosphatidate cytidyltransferase, EC 2.7.7.41
   CTP + 1,2-diacyl-sn-glycerol 3-phosphate ⇌ PPi + CDP-diacylglycerol  (cytosol)

7. rxn06081, EC 2.7.8.-
   CDP-diacylglycerol + Phosphatidylglycerol → CMP + Cardiolipin  (cytosol)

8. Phsophatidyl-L-serine carboxy-lyase, EC 4.1.1.65
   H+ + ps_BS → CO2 + Phosphatidylethanolamine  (cytosol)

Subsystem: Glycerophospholipid metabolism